Seita.3G350800 targets
Setaria italica, PlantRegMap

Method: promoter motif matches that lie in conserved elements or pass the FunTFBS conservation filter

Targets with a functional binding site (FunTFBS) (48):
Seita.8G161200 Seita.9G223800 Seita.3G203600 Seita.9G401400 Seita.4G015800 Seita.6G138200 Seita.1G327100 Seita.4G290500 Seita.3G213800 Seita.9G355400 Seita.1G065800 Seita.5G048200 Seita.9G411600 Seita.2G174300 Seita.1G098100 Seita.2G114400 Seita.9G342900 Seita.8G210400 Seita.6G208700 Seita.3G104300 Seita.3G383600 Seita.9G409200 Seita.4G023200 Seita.3G268200 Seita.9G574900
Seita.9G569600 Seita.4G047000 Seita.9G575000 Seita.5G095500 Seita.2G168800 Seita.2G328800 Seita.3G345500 Seita.5G011300 Seita.4G268700 Seita.2G048200 Seita.2G308000 Seita.3G139000 Seita.2G051000 Seita.3G155000 Seita.9G327600 Seita.7G179300 Seita.7G174000 Seita.4G021300 Seita.1G239800 Seita.2G172300 Seita.1G324100 Seita.8G146600 Seita.9G189500

Targets with a motif in a conserved element (214):
Seita.1G016000, Seita.1G016100, Seita.1G039500, Seita.1G050100, Seita.1G060800, Seita.1G072700, Seita.1G143300, Seita.1G147400, Seita.1G152500, Seita.1G156700, Seita.1G160000, Seita.1G172500, Seita.1G189500, Seita.1G216200, Seita.1G217900, Seita.1G240200, Seita.1G240300, Seita.1G252000, Seita.1G261500, Seita.1G267100, Seita.1G280300, Seita.1G294800, Seita.1G299400, Seita.1G316300, Seita.1G348900,
Seita.1G360000, Seita.1G364700, Seita.2G032400, Seita.2G053600, Seita.2G087700, Seita.2G099400, Seita.2G130200, Seita.2G130300, Seita.2G144200, Seita.2G149300, Seita.2G154700, Seita.2G159000, Seita.2G188500, Seita.2G191000, Seita.2G204300, Seita.2G223500, Seita.2G223600, Seita.2G240900, Seita.2G282700, Seita.2G283000, Seita.2G320200, Seita.2G329800, Seita.2G347300, Seita.2G352600, Seita.2G382600,
Seita.2G384700, Seita.2G387300, Seita.2G394800, Seita.2G406400, Seita.2G412000, Seita.2G420300, Seita.3G053400, Seita.3G091300, Seita.3G114800, Seita.3G120300, Seita.3G146700, Seita.3G151800, Seita.3G157200, Seita.3G159300, Seita.3G161600, Seita.3G188900, Seita.3G190300, Seita.3G194300, Seita.3G196200, Seita.3G202500, Seita.3G225000, Seita.3G237800, Seita.3G267600, Seita.3G275300, Seita.3G294300,
Seita.3G338100, Seita.3G392400, Seita.3G404800, Seita.3G405600, Seita.4G017700, Seita.4G021700, Seita.4G040200, Seita.4G045700, Seita.4G077000, Seita.4G088600, Seita.4G107800, Seita.4G119100, Seita.4G124400, Seita.4G147200, Seita.4G219200, Seita.4G223600, Seita.4G223800, Seita.4G241400, Seita.4G275800, Seita.5G000300, Seita.5G030500, Seita.5G058600, Seita.5G061500, Seita.5G065600, Seita.5G079400,
Seita.5G099800, Seita.5G115100, Seita.5G138700, Seita.5G149900, Seita.5G154800, Seita.5G158900, Seita.5G162900, Seita.5G166800, Seita.5G208900, Seita.5G217900, Seita.5G226300, Seita.5G243600, Seita.5G269100, Seita.5G270800, Seita.5G283200, Seita.5G291800, Seita.5G298100, Seita.5G312000, Seita.5G319100, Seita.5G326500, Seita.5G331000, Seita.5G335600, Seita.5G344600, Seita.5G348700, Seita.5G357900,
Seita.5G368800, Seita.5G394200, Seita.5G408000, Seita.5G412000, Seita.5G437000, Seita.5G467500, Seita.5G469900, Seita.6G055900, Seita.6G067400, Seita.6G068200, Seita.6G070900, Seita.6G088900, Seita.6G109900, Seita.6G130000, Seita.6G167900, Seita.6G172200, Seita.6G181000, Seita.6G222800, Seita.6G235500, Seita.6G237500, Seita.7G030700, Seita.7G033500, Seita.7G071800, Seita.7G095400, Seita.7G105500,
Seita.7G143800, Seita.7G148600, Seita.7G163900, Seita.7G168700, Seita.7G198600, Seita.7G200200, Seita.7G223400, Seita.7G239800, Seita.7G241200, Seita.7G266000, Seita.7G277200, Seita.7G279300, Seita.7G283700, Seita.7G284500, Seita.7G322800, Seita.8G043400, Seita.8G053100, Seita.8G085800, Seita.8G102500, Seita.8G107100, Seita.8G117200, Seita.8G202400, Seita.8G251100, Seita.9G001500, Seita.9G009600,
Seita.9G014900, Seita.9G039100, Seita.9G055600, Seita.9G065300, Seita.9G065400, Seita.9G071200, Seita.9G090800, Seita.9G095700, Seita.9G104900, Seita.9G105800, Seita.9G111400, Seita.9G141600, Seita.9G143800, Seita.9G147800, Seita.9G165300, Seita.9G192000, Seita.9G201800, Seita.9G259700, Seita.9G262500, Seita.9G349600, Seita.9G364200, Seita.9G398200, Seita.9G435000, Seita.9G435100, Seita.9G439700,
Seita.9G450000, Seita.9G468100, Seita.9G500300, Seita.9G510100, Seita.9G520900, Seita.9G521100, Seita.9G526700, Seita.9G527300, Seita.9G533800, Seita.9G534400, Seita.9G573200, Seita.J002700, Seita.J002800, Seita.J004300
